Organism: Mus musculus (translated from human by orthology)
Evidence: text mining, prediction, high-throughput screens or automatic expansion of pathway diagrams; not curated as such by hand

Text-mined or predicted regulation:
- Cdk5 (Cyclin-dependent kinase 5) acts on [this gene product] [REACH; PMID 25409143]
- Egf (Pro-epidermal growth factor) acts on [this gene product] [BEL-Large-Corpus; PMID 17081983]
- Fpr-s1 (Formyl peptide receptor-related sequence 1) acts on [this gene product] [REACH; PMID 32471307]
- Fpr2 (Formyl peptide receptor 2) acts on [this gene product] [REACH; PMID 32471307]
- Hgf (Hepatocyte growth factor) acts on [this gene product] [BEL-Large-Corpus; PMID 17667909]
- Mapk9 (Mitogen-activated protein kinase 9) acts on [this gene product] [NetworKIN; PMID 17570479]
- Atf1 (Cyclic AMP-dependent transcription factor ATF-1) induces transcription of [this gene product] [ExTRI; PMID 10391889]
- Elf4 (ETS-related transcription factor Elf-4) induces transcription of [this gene product] [ExTRI; PMID 17163490]
- Esr1 (Estrogen receptor) induces transcription of [this gene product] [ExTRI, PAZAR, DoRothEA confidence D; PMID 24020373]
- Transcription factors without a cited paper, each regulates transcription of [this gene product]: Brca1, Zbtb33 [ENCODE-proximal]; Cebpa, Egr1, Foxa1, Mitf, Runx1, Spi1, Stat1, Tfap2c, Tp53 [PAZAR, DoRothEA confidence D]; Ets1 [ENCODE-proximal, PAZAR, DoRothEA confidence D]; Fos [HOCOMOCO, PAZAR, DoRothEA confidence C]; Hsf1 [ARACNe-GTEx, ReMap, DoRothEA confidence C]; Zbtb7a [ReMap, DoRothEA confidence D]
- Phosphorylation at Ser23 by Egf [BEL-Large-Corpus; PMID 17081983]
- Phosphorylation at Ser222 by Pdpk1 [RLIMS-P; PMID 15175348]; Mapk3 [NCI-PID, Reactome; PMID 19541618]; Mapk1 [NCI-PID, Reactome; PMID 19541618]; Hgf [BEL-Large-Corpus; PMID 17667909]
- Phosphorylation at Ser226 by Mapk3 [NCI-PID, Reactome; PMID 19541618]; Mapk1 [NCI-PID, Reactome; PMID 19541618]; Hgf [BEL-Large-Corpus; PMID 17667909]
- Phosphorylation at Ser373 by Map3k8 [PhosphoNetworks]
- Phosphorylation at Thr395 by Fpr-s1 [REACH; PMID 32471307]; Fpr2 [REACH; PMID 32471307]; Mapk9 [KEA; PMID 17570479]

Target: Map2k2
Identifier: Q63932
Protein name: Dual specificity mitogen-activated protein kinase kinase 2